One subsystem of AGORA2 Clostridium senegalense JC122, a genome-scale metabolic model of Clostridium senegalense JC122, version 2.01: 12 reactions and 9 genes.

1. DCMP Deaminase, EC 3.5.4.12
   dCMP + Water + proton ⇌ dUMP + Ammonium  (cytosol)
   Genes: CSGHG_RS07445

2. 5-Nucleotidase (dUMP), EC 3.1.3.5, 3.1.3.89
   dUMP + Water → Deoxyuridine + hydrogenphosphate  (cytosol)
   Genes: (CSGHG_RS20475 or CSGHG_RS10820) or CSGHG_RS19170

3. DUTP Diphosphatase, EC 3.6.1.-, 3.6.1.23, 3.6.1.9
   dUTP + Water → dUMP + proton + Diphosphate  (cytosol)
   Genes: CSGHG_RS15340

4. 5-Nucleotidase (dCMP), EC 3.1.3.5, 3.1.3.89
   dCMP + Water → Deoxycytidine + hydrogenphosphate  (cytosol)
   Genes: CSGHG_RS20475 or CSGHG_RS10820

5. Deoxycytidine Deaminase, EC 3.5.4.5
   Deoxycytidine + Water + proton → Deoxyuridine + Ammonium  (cytosol)
   Genes: CSGHG_RS03010 or CSGHG_RS00830

6. 5-Nucleotidase (CMP), EC 3.1.3.5, 3.1.3.91
   CMP + Water → Cytidine + hydrogenphosphate  (cytosol)
   Genes: CSGHG_RS10820 or CSGHG_RS20475

7. Cytidine Deaminase, EC 3.5.4.5
   Cytidine + Water + proton → Ammonium + Uridine  (cytosol)
   Genes: CSGHG_RS03010 or CSGHG_RS00830

8. Pyrimidine-Nucleoside Phosphorylase (Uracil), EC 2.4.2.2, 2.4.2.3
   hydrogenphosphate + Uridine ⇌ alpha-D-Ribose 1-phosphate + uracil  (cytosol)
   Genes: CSGHG_RS02090

9. pyrimidine nucleoside phosphorylase cytosine, EC 2.4.2.2
   cytosine + alpha-D-Ribose 1-phosphate ⇌ Cytidine + hydrogenphosphate  (cytosol)
   Genes: CSGHG_RS02090

10. 5-Nucleotidase (dTMP), EC 3.1.3.35, 3.1.3.5, 3.1.3.89
   dTMP + Water → hydrogenphosphate + Thymidine  (cytosol)
   Genes: CSGHG_RS20475 or CSGHG_RS10820

11. P1,P4-Bis(5-nucleosyl)-tetraphosphate nucleotidohydrolase, EC 3.6.1.17
   Water + P1,P4-Bis(5-uridyl) tetraphosphate; UppppU ⇌ 2 proton + UMP + UTP  (cytosol)
   Genes: CSGHG_RS03050

12. 5-Nucleotidase (UMP), EC 3.1.3.5
   Water + UMP → hydrogenphosphate + Uridine  (cytosol)
   Genes: CSGHG_RS10820 or CSGHG_RS20475

Genes: CSGHG_RS03010, CSGHG_RS00830, CSGHG_RS07445, CSGHG_RS15340, CSGHG_RS20475, CSGHG_RS10820, CSGHG_RS19170, CSGHG_RS02090, CSGHG_RS03050

Subsystem: Pyrimidine catabolism